L-isoleucine biosynthesis in Paenibacillus riograndensis

Class: Amino-acid biosynthesis. Proteins placed by automatic annotation (unreviewed entries).

Sub-pathway: 2-oxobutanoate from L-threonine
Step 1 of 1: threonine ammonia-lyase (EC 4.3.1.19). Genes: ilvA (AMQ84_25735, A0A132TL89)
  L-threonine = 2-oxobutanoate + NH4(+) [RHEA:22108]

Sub-pathway: 2-oxobutanoate from pyruvate
Step 1 of 3: (R)-citramalate synthase (EC 2.3.3.21). Genes: AMQ84_14050 (A0A132TZX9)
  pyruvate + acetyl-CoA + H2O = (3R)-citramalate + CoA + H(+) [RHEA:19045]

Sub-pathway: L-isoleucine from 2-oxobutanoate
Step 1 of 4: acetolactate synthase (EC 2.2.1.6). Genes: AMQ84_30265 (A0A132TGA1), AMQ84_30260 (A0A132TGD3)
  2 pyruvate + H(+) = (2S)-2-acetolactate + CO2 [RHEA:25249]
Step 2 of 4: ketol-acid reductoisomerase (NADP(+)) (EC 1.1.1.86); ketol-acid reductoisomerase [NAD(P)(+)] (EC 1.1.1.383). Genes: ilvC (AMQ84_30255, A0A132TGC0)
  (2R)-2,3-dihydroxy-3-methylbutanoate + NADP(+) = (2S)-2-acetolactate + NADPH + H(+) [RHEA:22068]
  (2R,3R)-2,3-dihydroxy-3-methylpentanoate + NADP(+) = (S)-2-ethyl-2-hydroxy-3-oxobutanoate + NADPH + H(+) [RHEA:13493]
Step 3 of 4: dihydroxy-acid dehydratase (EC 4.2.1.9). Genes: ilvD (AMQ84_02065, A0A132UAY0)
  (2R)-2,3-dihydroxy-3-methylbutanoate = 3-methyl-2-oxobutanoate + H2O [RHEA:24809]
  (2R,3R)-2,3-dihydroxy-3-methylpentanoate = (S)-3-methyl-2-oxopentanoate + H2O [RHEA:27694]
Step 4 of 4: branched-chain-amino-acid transaminase (EC 2.6.1.42). Genes: ilvE (AMQ84_05340, A0A132U8X4)
  L-isoleucine + 2-oxoglutarate = (S)-3-methyl-2-oxopentanoate + L-glutamate [RHEA:24801]
  L-valine + 2-oxoglutarate = 3-methyl-2-oxobutanoate + L-glutamate [RHEA:24813]
  L-leucine + 2-oxoglutarate = 4-methyl-2-oxopentanoate + L-glutamate [RHEA:18321]
